Organism: Aquilegia oxysepala
Source: MapMan bin assignment (PLAZA 5.0)

Genes assigned to this bin (20):
Aqoxy2G03014, Aqoxy6G02899, Aqoxy3G02475, Aqoxy1G01564, Aqoxy3G04168, Aqoxy6G02794, Aqoxy5G00707, Aqoxy6G01909, Aqoxy3G01528, Aqoxy2G01485, Aqoxy6G02904, Aqoxy6G02898, Aqoxy4G00449, Aqoxy7G01975, Aqoxy6G02905, Aqoxy6G02902_Aqoxy6G02903, Aqoxy291s001, Aqoxy3G01527, Aqoxy3G02474, Aqoxy6G02897

MapMan bin: Redox homeostasis > glutathione-based redox regulation > glutathione S-transferase activities > class phi glutathione S-transferase
Identifier: 10.3.3.4
Parent bin: Redox homeostasis > glutathione-based redox regulation > glutathione S-transferase activities
